Organism: Agromyces agglutinans. Proteins placed by automatic annotation (unreviewed entries).

Sub-pathway: menaquinol from 1,4-dihydroxy-2-naphthoate
Step 1 of 2: 1,4-dihydroxy-2-naphthoate polyprenyltransferase (EC 2.5.1.74). Genes: menA (GE115_07010, A0A6I2FA64)
  an all-trans-polyprenyl diphosphate + 1,4-dihydroxy-2-naphthoate + H(+) = a 2-demethylmenaquinol + CO2 + diphosphate [RHEA:26478]
Step 2 of 2: demethylmenaquinone methyltransferase (EC 2.1.1.163). Genes: menG (GE115_03795, A0A6I2FAK5), menG (GE115_06975, A0A6I2FCF7)
  a 2-demethylmenaquinol + S-adenosyl-L-methionine = a menaquinol + S-adenosyl-L-homocysteine + H(+) [RHEA:42640]

Not placed at a step:
Member: o-succinylbenzoate synthase (EC 4.2.1.113). Genes: menC (GE115_07025, A0A6I2FCG8)
  (1R,6R)-6-hydroxy-2-succinyl-cyclohexa-2,4-diene-1-carboxylate = 2-succinylbenzoate + H2O [RHEA:10196]
Member: 2-succinyl-5-enolpyruvyl-6-hydroxy-3-cyclohexene-1-carboxylic-acid synthase (EC 2.2.1.9). Genes: menD (GE115_06995, A0A6I2F764)
  isochorismate + 2-oxoglutarate + H(+) = 5-enolpyruvoyl-6-hydroxy-2-succinyl-cyclohex-3-ene-1-carboxylate + CO2 [RHEA:25593]
Member: 1,4-dihydroxy-2-naphthoyl-CoA synthase (EC 4.1.3.36). Genes: menB (GE115_07020, A0A6I2F4R7)
  2-succinylbenzoyl-CoA + H(+) = 1,4-dihydroxy-2-naphthoyl-CoA + H2O [RHEA:26562]

Pathway: menaquinone biosynthesis (quinol/quinone metabolism) in Agromyces agglutinans.
